Threonine biosynthesis in Mucisphaera calidilacus Pan265

Genome GCF_007748075.1 (Planctomycetota); 1 of 3 orthologous groups present.

- ThrC, Threonine synthase (COG0498; EC 4.2.3.1): Pan265_RS05195 (WP_145445329.1, 471 aa)
Not found in this genome: ThrB (COG0083), SrkA (COG2334)
